D-Amino acid metabolism - Pelagerythrobacter marensis
KEGG pathway amx00470
Organism: Pelagerythrobacter marensis (Prokaryotes > Bacteria > Alphaproteobacteria > Pelagerythrobacter)
Genes are placed on KEGG's reference pathway by orthology. The organism may not use every step.
Class: Metabolism > Metabolism of other amino acids

[Reactions]
* D-Arginine => 5-Guanidino-2-oxopentanoate. D-Arginine + Acceptor + H2O <=> 5-Guanidino-2-oxopentanoate + Ammonia + Reduced acceptor (R11018, EC 1.4.99.6). Catalysed by D-arginine dehydrogenase: AM2010_388.
* L-Alanine <=> D-Alanine (R00401, EC 5.1.1.1). Catalysed by alanine racemase: AM2010_914.
* D-Alanine => D-Alanyl-D-alanine. ATP + 2 D-Alanine <=> ADP + Orthophosphate + D-Alanyl-D-alanine (R01150, EC 6.3.2.4). Catalysed by D-alanine-D-alanine ligase: AM2010_441, AM2010_1323, AM2010_1325.
* L-Aspartate <=> D-Aspartate (R00491, EC 5.1.1.13). Catalysed by aspartate racemase: AM2010_1268.
* D-Glutamine => D-Glutamate. D-Glutamine + H2O <=> D-Glutamate + Ammonia (R01579, EC 3.5.1.2). Catalysed by phosphoribosylformylglycinamidine synthase subunit PurQ / glutaminase: AM2010_1416.
* D-Glutamate => UDP-N-acetylmuramoyl-L-alanyl-D-glutamate. ATP + UDP-N-acetylmuramoyl-L-alanine + D-Glutamate <=> ADP + Orthophosphate + UDP-N-acetylmuramoyl-L-alanyl-D-glutamate (R02783, EC 6.3.2.9). Catalysed by UDP-N-acetylmuramoylalanine--D-glutamate ligase: AM2010_436.
* D-Glutamate => N-Acetyl-D-glutamate. D-Glutamate + Acetyl-CoA <=> N-Acetyl-D-glutamate + CoA (R13096, EC 2.3.1.-). Catalysed by D-glutamate N-acetyltransferase: AM2010_673.
* L-Glutamate <=> D-Glutamate (R00260, EC 5.1.1.3). Catalysed by glutamate racemase: AM2010_1024.
* D-Phenylalanine => Phenylpyruvate. D-Phenylalanine + H2O + Quinone <=> Phenylpyruvate + Ammonia + Hydroquinone (R01374, EC 1.4.5.1). Catalysed by D-amino-acid dehydrogenase: AM2010_467.
* LL-2,6-Diaminoheptanedioate <=> meso-2,6-Diaminoheptanedioate (R02735, EC 5.1.1.7). Catalysed by diaminopimelate epimerase: AM2010_754.
* meso-2,6-Diaminoheptanedioate => L-Lysine. meso-2,6-Diaminoheptanedioate <=> L-Lysine + CO2 (R00451, EC 4.1.1.20). Catalysed by diaminopimelate decarboxylase: AM2010_1340, AM2010_1246.
